Glutathione biosynthesis in Polynucleobacter arcticus

Class: Sulfur metabolism. Proteins placed by automatic annotation (unreviewed entries).

Sub-pathway: glutathione from L-cysteine and L-glutamate
Step 2 of 2: glutathione synthase (EC 6.3.2.3). Genes: gshB (DN92_09960, A0A6M9PGV5)
  gamma-L-glutamyl-L-cysteine + glycine + ATP = glutathione + ADP + phosphate + H(+) [RHEA:13557]
